# Galactose metabolism - Sphingomonas hengshuiensis
KEGG pathway sphi00052
Organism: Sphingomonas hengshuiensis (Prokaryotes > Bacteria > Alphaproteobacteria > Sphingomonas)
The steps and any description are KEGG's general ones. This genome's genes are matched to them by orthology.
Class: Metabolism > Carbohydrate metabolism

Galactonate degradation, De Ley-Doudoroff pathway, galactonate => glycerate-3P (module M00552, complete in this genome)
(1) D-Galactonate => 2-Dehydro-3-deoxy-D-galactonate. D-Galactonate <=> 2-Dehydro-3-deoxy-D-galactonate + H2O (R03033, EC 4.2.1.6). Catalysed by galactonate dehydratase: TS85_03750.
(2) 2-Dehydro-3-deoxy-D-galactonate => 2-Dehydro-3-deoxy-6-phospho-D-galactonate. ATP + 2-Dehydro-3-deoxy-D-galactonate <=> ADP + 2-Dehydro-3-deoxy-6-phospho-D-galactonate (R03387, EC 2.7.1.58). Catalysed by 2-dehydro-3-deoxygalactonokinase: TS85_03770, TS85_12950.
(3) 2-Dehydro-3-deoxy-6-phospho-D-galactonate => D-Glyceraldehyde 3-phosphate. 2-Dehydro-3-deoxy-6-phospho-D-galactonate <=> Pyruvate + D-Glyceraldehyde 3-phosphate (R01064, EC 4.1.2.21). Catalysed by 2-dehydro-3-deoxyphosphogalactonate aldolase: TS85_12945.
(4) D-Glyceraldehyde 3-phosphate => 3-Phospho-D-glyceroyl phosphate. D-Glyceraldehyde 3-phosphate + Orthophosphate + NAD+ <=> 3-Phospho-D-glyceroyl phosphate + NADH + H+ (R01061, EC 1.2.1.12). Catalysed by glyceraldehyde 3-phosphate dehydrogenase (phosphorylating): gapA (TS85_08950).
(5) 3-Phospho-D-glyceroyl phosphate => 3-Phospho-D-glycerate. ATP + 3-Phospho-D-glycerate <=> ADP + 3-Phospho-D-glyceroyl phosphate (R01512, EC 2.7.2.3). Catalysed by phosphoglycerate kinase: pgk (TS85_08945).

Galactose degradation, Leloir pathway, galactose => alpha-D-glucose-1P (module M00632, partly present)
(1) D-Galactose <=> alpha-D-Galactose (R10619, EC 5.1.3.3). Catalysed by aldose 1-epimerase: TS85_12965, TS85_13120.
(2) alpha-D-Galactose => alpha-D-Galactose 1-phosphate. Reaction R01092. No gene is listed for this step.
(3) alpha-D-Galactose 1-phosphate + UDP-glucose <=> UDP-alpha-D-galactose + D-Glucose 1-phosphate. Reaction R00955. No gene is listed for this step.
(4) UDP-alpha-D-galactose <=> UDP-glucose. UDP-glucose <=> UDP-alpha-D-galactose (R00291, EC 5.1.3.2). Catalysed by UDP-glucose 4-epimerase: TS85_21725.

Further reactions
D-Tagatose 6-phosphate <=> D-Tagatose 1,6-bisphosphate. D-Tagatose 6-phosphate + ATP <=> D-Tagatose 1,6-bisphosphate + ADP (R03236, EC 2.7.1.11). Catalysed by 6-phosphofructokinase 2: TS85_11275.
D-Tagatose 6-phosphate <=> D-Tagatose 1,6-bisphosphate. CTP + D-Tagatose 6-phosphate <=> CDP + D-Tagatose 1,6-bisphosphate (R03237, EC 2.7.1.11). Catalysed by 6-phosphofructokinase 2: TS85_11275.
D-Tagatose 6-phosphate <=> D-Tagatose 1,6-bisphosphate. UTP + D-Tagatose 6-phosphate <=> UDP + D-Tagatose 1,6-bisphosphate (R03238, EC 2.7.1.11). Catalysed by 6-phosphofructokinase 2: TS85_11275.
D-Tagatose 6-phosphate <=> D-Tagatose 1,6-bisphosphate. ITP + D-Tagatose 6-phosphate <=> IDP + D-Tagatose 1,6-bisphosphate (R03239, EC 2.7.1.11). Catalysed by 6-phosphofructokinase 2: TS85_11275.
D-Galactose => D-Galactono-1,4-lactone. D-Galactose + NAD+ <=> D-Galactono-1,4-lactone + NADH + H+ (R01094, EC 1.1.1.48). Catalysed by D-galactose 1-dehydrogenase: TS85_21120.
D-Galactose => D-Galactono-1,4-lactone. D-Galactose + NADP+ <=> D-Galactono-1,4-lactone + NADPH + H+ (R01097, EC 1.1.1.48). Catalysed by D-galactose 1-dehydrogenase: TS85_21120.
Lactose => alpha-D-Glucose + D-Galactose. Lactose + H2O <=> alpha-D-Glucose + D-Galactose (R01678, EC 3.2.1.23). Catalysed by beta-galactosidase: TS85_12045, TS85_14555.
alpha-D-Glucose <=> alpha-D-Glucose 6-phosphate. ATP + alpha-D-Glucose <=> ADP + alpha-D-Glucose 6-phosphate (R01786, EC 2.7.1.2). Catalysed by glucokinase: TS85_02735, TS85_05945.
Galactan => D-Galactose. Galactan + H2O <=> D-Galactose + Galactan (R01105, EC 3.2.1.23). Catalysed by beta-galactosidase: TS85_12045, TS85_14555; beta-galactosidase: TS85_10245, TS85_22805, TS85_22820.
alpha-D-Galactosyl-(1->3)-1D-myo-inositol <=> D-Galactose + myo-Inositol. alpha-D-Galactosyl-(1->3)-1D-myo-inositol + H2O <=> myo-Inositol + D-Galactose (R01194, EC 3.2.1.22). Catalysed by alpha-galactosidase: TS85_13070.
Raffinose => Sucrose. Raffinose + H2O <=> D-Galactose + Sucrose (R01103, EC 3.2.1.22). Catalysed by alpha-galactosidase: TS85_13070.
Sucrose => D-Glucose + D-Fructose. Sucrose + H2O <=> D-Fructose + D-Glucose (R00801, EC 3.2.1.20). Catalysed by alpha-glucosidase: TS85_17970.
Melibiose => D-Galactose + D-Glucose. Melibiose + H2O <=> D-Galactose + D-Glucose (R01101, EC 3.2.1.22). Catalysed by alpha-galactosidase: TS85_13070.
Stachyose => D-Galactose + Raffinose. Stachyose + H2O <=> Raffinose + D-Galactose (R03634, EC 3.2.1.22). Catalysed by alpha-galactosidase: TS85_13070.
D-Gal alpha 1->6D-Gal alpha 1->6D-Glucose => Melibiose + D-Galactose. D-Gal alpha 1->6D-Gal alpha 1->6D-Glucose + H2O <=> D-Galactose + Melibiose (R05549, EC 3.2.1.22). Catalysed by alpha-galactosidase: TS85_13070.
D-Glucose 1-phosphate <=> UDP-glucose. UTP + D-Glucose 1-phosphate <=> Diphosphate + UDP-glucose (R00289, EC 2.7.7.9). Catalysed by UTP--glucose-1-phosphate uridylyltransferase: TS85_13610.
3-beta-D-Galactosyl-sn-glycerol <=> Glycerol + D-Galactose. 3-beta-D-Galactosyl-sn-glycerol + H2O <=> D-Galactose + Glycerol (R01104, EC 3.2.1.22). Catalysed by alpha-galactosidase: TS85_13070.
Epimelibiose <=> D-Mannose + D-Galactose. Epimelibiose + H2O <=> D-Mannose + D-Galactose (R01329, EC 3.2.1.22). Catalysed by alpha-galactosidase: TS85_13070.
Melibiitol <=> D-Sorbitol + D-Galactose. Melibiitol + H2O <=> D-Sorbitol + D-Galactose (R02926, EC 3.2.1.22). Catalysed by alpha-galactosidase: TS85_13070.

Modules complete in this genome
Galactonate degradation, De Ley-Doudoroff pathway, galactonate => glycerate-3P (M00552)
